S-adenosylmethioninamine biosynthesis in Kingella negevensis

Class: Amine and polyamine biosynthesis. Proteins placed by automatic annotation (unreviewed entries).

Sub-pathway: S-adenosylmethioninamine from S-adenosyl-L-methionine
Step 1 of 1: adenosylmethionine decarboxylase (EC 4.1.1.50). Genes: speH (KEBURONENSIS_00503, A0A238HEE5)
  S-adenosyl-L-methionine + H(+) = S-adenosyl 3-(methylsulfanyl)propylamine + CO2 [RHEA:15981]
